Organism: Candidatus Micrarchaeota archaeon, genome GCA_021654395.1 (Other_Archaea); 2 of 11 orthologous groups of one pathway present.

- IlvE, Branched-chain amino acid aminotransferase (COG0115; EC 2.6.1.42): ARM1_0490 (BCS91033.1, 304 aa)
  L-leucine + 2-oxoglutarate = 4-methyl-2-oxopentanoate + L-glutamate
- AspB, Alanine aminotransferase (COG0436; EC 2.6.1.2): ARM1_0575 (BCS91118.1, 405 aa)
  L-alanine + 2-oxoglutarate = pyruvate + L-glutamate
Not found in this genome: IlvA (COG1171), IlvB (COG0028), IlvH (COG0440), IlvC (COG0059), IlvD (COG0129), LeuA (COG0119), LeuC (COG0065), LeuD (COG0066), TyrB (COG1448)

Pathway or system: Isoleucine, leucine, valine biosynthesis.
